Organism: Stygiolobus caldivivus. Proteins placed by automatic annotation (unreviewed entries).

Sub-pathway: GMP from XMP (L-Gln route)
Step 1 of 1: GMP synthase (glutamine-hydrolyzing) (EC 6.3.5.2). Genes: guaAB (KN1_06900, A0A8D5U515), guaAA (KN1_17630, A0A8D5U6J6)
  XMP + L-glutamine + ATP + H2O = GMP + L-glutamate + AMP + diphosphate + 2 H(+) [RHEA:11680]

Pathway: GMP biosynthesis (purine metabolism) in Stygiolobus caldivivus.
